Organism: Glycine max
Source: MapMan bin assignment (MapMan store resource 533)

Genes assigned to this bin (2):
- LOC100777539 (origin recognition complex subunit 6-like)
- LOC100795599 (origin of replication complex subunit 6)

MapMan bin: Cell division > DNA replication > preinitiation > origin recognition complex > component ORC6
Identifier: 13.1.1.1.6
Parent bin: Cell division > DNA replication > preinitiation > origin recognition complex
